One subsystem of Path2Models BMID000000140817, a genome-scale metabolic model of Pseudomonas brassicacearum (strain NFM421): 3 reactions and 2 genes.
The model assigns no subsystems; reactions are grouped by the KEGG pathway of their KEGG reaction, so a group may be only a fragment of its pathway. Arrows are two-way because the pipeline did not curate directions.

reaction | equation | compartment | EC | gene rule | PMID
R08042 | H2O + 2-hydroxylamino-4,6-dinitrotoluene + 2 NAD(+) <-> 2 H(+) + 2 NADH(2-) + 2,4,6-trinitrotoluene | intracellular | 1.-.-.- | PSEBR_a2361 or PSEBR_a2706 | -
R08017 | 2 H(+) + 2 NADH(2-) + 2,4,6-trinitrotoluene <-> 4-hydroxylamino-2,6-dinitrotoluene + H2O + 2 NAD(+) | intracellular | 1.-.-.- | PSEBR_a2361 or PSEBR_a2706 | -
R08014 | 2 H(+) + 2,4,6-trinitrotoluene + 2 NADPH <-> 4-hydroxylamino-2,6-dinitrotoluene + H2O + 2 NADP(+) | intracellular | 1.-.-.-, 1.7.1.- | PSEBR_a2361 or PSEBR_a2706 | -

Genes: PSEBR_a2361, PSEBR_a2706

Subsystem: Nitrotoluene degradation